Organism: Marvinbryantia formatexigens DSM 14469. Proteins placed by automatic annotation (unreviewed entries).

Sub-pathway: (R)-pantoate from 3-methyl-2-oxobutanoate
Step 2 of 2: 2-dehydropantoate 2-reductase (EC 1.1.1.169). Genes: BRYFOR_07350 (C6LFE8)
  (R)-pantoate + NADP(+) = 2-dehydropantoate + NADPH + H(+) [RHEA:16233]

Pathway: (R)-pantothenate biosynthesis (cofactor biosynthesis) in Marvinbryantia formatexigens DSM 14469.
